Glycosylphosphatidylinositol-anchor biosynthesis in Asparagus officinalis

Class: Glycolipid biosynthesis. Proteins placed by automatic annotation (unreviewed entries).

Other members. Genes: A4U43_UnF3280 (A0A1R3L743), A4U43_C07F6300 (A0A5P1ED56), A4U43_C07F21360 (A0A5P1EDS0), A4U43_C06F460 (A0A5P1EIJ7), A4U43_C06F10340 (A0A5P1EP99), A4U43_C05F4650 (A0A5P1ET22), A4U43_C04F4170 (A0A5P1EY44), A4U43_C04F4250 (A0A5P1EY91), A4U43_C04F13500 (A0A5P1F3B1), A4U43_C04F31910 (A0A5P1F5L8), A4U43_C03F8080 (A0A5P1F8U4), A4U43_C03F12910 (A0A5P1FEK0), A4U43_C01F32930 (A0A5P1FVK9)
